UMP biosynthesis via salvage pathway in Nesterenkonia xinjiangensis

Class: Pyrimidine metabolism. Proteins placed by automatic annotation (unreviewed entries).

Sub-pathway: UMP from uracil
Step 1 of 1: uracil phosphoribosyltransferase (EC 2.4.2.9). Genes: upp (HNR09_000667, A0A7Z0K842)
  UMP + diphosphate = 5-phospho-alpha-D-ribose 1-diphosphate + uracil [RHEA:13017]
